# Folate biosynthesis - Pseudomonas yamanorum
KEGG pathway pym00790
Organism: Pseudomonas yamanorum (Prokaryotes > Bacteria > other Gammaproteobacteria > Pseudomonas)
Derived from the reference map by orthology, which does not show that the pathway is active here.
Class: Metabolism > Metabolism of cofactors and vitamins

## Tetrahydrofolate biosynthesis, GTP => THF (module M00126, complete in this genome)
(1) GTP => Formamidopyrimidine nucleoside triphosphate. GTP + H2O <=> Formamidopyrimidine nucleoside triphosphate (R00428, EC 3.5.4.16). Catalysed by GTP cyclohydrolase IA: AK972_4034, AK972_4992; GTP cyclohydrolase IB: AK972_5985.
(2) Formamidopyrimidine nucleoside triphosphate => 2,5-Diaminopyrimidine nucleoside triphosphate. Formamidopyrimidine nucleoside triphosphate + H2O <=> 2,5-Diaminopyrimidine nucleoside triphosphate + Formate (R05046, EC 3.5.4.16). Catalysed by GTP cyclohydrolase IA: AK972_4034, AK972_4992; GTP cyclohydrolase IB: AK972_5985.
(3) 2,5-Diaminopyrimidine nucleoside triphosphate <=> 2,5-Diamino-6-(5'-triphosphoryl-3',4'-trihydroxy-2'-oxopentyl)-amino-4-oxopyrimidine (R05048, EC 3.5.4.16). Catalysed by GTP cyclohydrolase IA: AK972_4034, AK972_4992; GTP cyclohydrolase IB: AK972_5985.
(4) 2,5-Diamino-6-(5'-triphosphoryl-3',4'-trihydroxy-2'-oxopentyl)-amino-4-oxopyrimidine => 7,8-Dihydroneopterin 3'-triphosphate. 7,8-Dihydroneopterin 3'-triphosphate + H2O <=> 2,5-Diamino-6-(5'-triphosphoryl-3',4'-trihydroxy-2'-oxopentyl)-amino-4-oxopyrimidine (R04639, EC 3.5.4.16). Catalysed by GTP cyclohydrolase IA: AK972_4034, AK972_4992; GTP cyclohydrolase IB: AK972_5985.
(5) 7,8-Dihydroneopterin 3'-triphosphate => Dihydroneopterin phosphate. Reaction R04638. No gene is listed for this step.
(6) Dihydroneopterin phosphate => 7,8-Dihydroneopterin. Reaction R04621. No gene is listed for this step.
- Alternative to steps 5-6: 7,8-Dihydroneopterin 3'-triphosphate => 7,8-Dihydroneopterin. 7,8-Dihydroneopterin 3'-triphosphate + 3 H2O <=> 7,8-Dihydroneopterin + 3 Orthophosphate (R04620, EC 3.1.3.1). Catalysed by alkaline phosphatase D: AK972_0657, AK972_1630.
(7) 7,8-Dihydroneopterin => 6-(Hydroxymethyl)-7,8-dihydropterin. 7,8-Dihydroneopterin <=> Glycolaldehyde + 6-(Hydroxymethyl)-7,8-dihydropterin (R03504, EC 4.1.2.25). Catalysed by 7,8-dihydroneopterin aldolase/epimerase/oxygenase: AK972_0346.
(8) 6-(Hydroxymethyl)-7,8-dihydropterin => 6-Hydroxymethyl-7,8-dihydropterin diphosphate. ATP + 6-(Hydroxymethyl)-7,8-dihydropterin <=> AMP + 6-Hydroxymethyl-7,8-dihydropterin diphosphate (R03503, EC 2.7.6.3). Catalysed by 2-amino-4-hydroxy-6-hydroxymethyldihydropteridine diphosphokinase: AK972_0347, AK972_5134.
(9) From the product of step 7: 6-(Hydroxymethyl)-7,8-dihydropterin => Dihydropteroate. 6-(Hydroxymethyl)-7,8-dihydropterin + 4-Aminobenzoate <=> Dihydropteroate + H2O (R03066, EC 2.5.1.15). Catalysed by dihydropteroate synthase: AK972_5153.
(10) From the product of step 8: 6-Hydroxymethyl-7,8-dihydropterin diphosphate => Dihydropteroate. 6-Hydroxymethyl-7,8-dihydropterin diphosphate + 4-Aminobenzoate <=> Diphosphate + Dihydropteroate (R03067, EC 2.5.1.15). Catalysed by dihydropteroate synthase: AK972_5153.
(11) Dihydropteroate => Dihydrofolate. ATP + Dihydropteroate + L-Glutamate <=> ADP + Orthophosphate + Dihydrofolate (R02237, EC 6.3.2.12, 6.3.2.17). Catalysed by dihydrofolate synthase / folylpolyglutamate synthase: AK972_3864.
(12) Dihydrofolate <=> Tetrahydrofolate. Tetrahydrofolate + NAD+ <=> Dihydrofolate + NADH + H+ (R00936, EC 1.5.1.3). Catalysed by dihydrofolate reductase: AK972_0127; dihydromonapterin reductase / dihydrofolate reductase: AK972_4991. Alternatively: Tetrahydrofolate + NADP+ <=> Dihydrofolate + NADPH + H+ (R00939, EC 1.5.1.3). Catalysed by dihydrofolate reductase: AK972_0127; dihydromonapterin reductase / dihydrofolate reductase: AK972_4991.

## PreQ1 biosynthesis, GTP => 7-Aminomethyl-7-deazaguanine (module M00988, complete in this genome)
(1) GTP => Formamidopyrimidine nucleoside triphosphate. Reaction R00428 (AK972_4034, AK972_4992, AK972_5985), as in step 1 of module M00126.
(2) Formamidopyrimidine nucleoside triphosphate => 2,5-Diaminopyrimidine nucleoside triphosphate. Reaction R05046 (AK972_4034, AK972_4992, AK972_5985), as in step 2 of module M00126.
(3) 2,5-Diaminopyrimidine nucleoside triphosphate => 2,5-Diamino-6-(5'-triphosphoryl-3',4'-trihydroxy-2'-oxopentyl)-amino-4-oxopyrimidine. Reaction R05048 (AK972_4034, AK972_4992, AK972_5985), as in step 3 of module M00126.
(4) 2,5-Diamino-6-(5'-triphosphoryl-3',4'-trihydroxy-2'-oxopentyl)-amino-4-oxopyrimidine => 7,8-Dihydroneopterin 3'-triphosphate. Reaction R04639 (AK972_4034, AK972_4992, AK972_5985), as in step 4 of module M00126.
(5) 7,8-Dihydroneopterin 3'-triphosphate => 6-Carboxy-5,6,7,8-tetrahydropterin. 7,8-Dihydroneopterin 3'-triphosphate + H2O <=> 6-Carboxy-5,6,7,8-tetrahydropterin + Acetaldehyde + Triphosphate (R09959, EC 4.1.2.50). Catalysed by 6-pyruvoyltetrahydropterin/6-carboxytetrahydropterin synthase: AK972_3675.
(6) 6-Carboxy-5,6,7,8-tetrahydropterin => 7-Carboxy-7-carbaguanine. 6-Carboxy-5,6,7,8-tetrahydropterin <=> 7-Carboxy-7-carbaguanine + Ammonia (R10002, EC 4.3.99.3). Catalysed by 7-carboxy-7-deazaguanine synthase: AK972_1119.
(7) 7-Carboxy-7-carbaguanine => 7-Cyano-7-carbaguanine. 2 ATP + Ammonia + 7-Carboxy-7-carbaguanine <=> 2 AMP + 2 Diphosphate + 7-Cyano-7-carbaguanine (R09978, EC 6.3.4.20). Catalysed by 7-cyano-7-deazaguanine synthase: AK972_0886, AK972_1120.
(8) 7-Cyano-7-carbaguanine => 7-Aminomethyl-7-carbaguanine. 7-Aminomethyl-7-carbaguanine + 2 NADP+ <=> 7-Cyano-7-carbaguanine + 2 NADPH + 2 H+ (R07605, EC 1.7.1.13). Catalysed by 7-cyano-7-deazaguanine reductase: AK972_4217.

## Molybdenum cofactor biosynthesis, GTP => molybdenum cofactor (module M00880, complete in this genome)
(1) GTP => (8S)-3',8-Cyclo-7,8-dihydroguanosine 5'-triphosphate. GTP + S-Adenosyl-L-methionine + Reduced acceptor <=> (8S)-3',8-Cyclo-7,8-dihydroguanosine 5'-triphosphate + 5'-Deoxyadenosine + L-Methionine + Acceptor (R09394, EC 4.1.99.22). Catalysed by GTP 3',8-cyclase: AK972_1379.
(2) (8S)-3',8-Cyclo-7,8-dihydroguanosine 5'-triphosphate => Precursor Z. (8S)-3',8-Cyclo-7,8-dihydroguanosine 5'-triphosphate + H2O <=> Precursor Z + Diphosphate (R11372, EC 4.6.1.17). Catalysed by cyclic pyranopterin monophosphate synthase: AK972_0846.
(3) Precursor Z => Molybdopterin. Precursor Z + 2 Thiocarboxy-[sulfur-carrier protein] <=> Molybdopterin + 2 Sulfur-carrier protein (R09395, EC 2.8.1.12). Catalysed by molybdopterin synthase catalytic subunit: AK972_0848.
(4) Molybdopterin => Adenylated molybdopterin. ATP + Molybdopterin <=> Diphosphate + Adenylated molybdopterin (R09726, EC 2.7.7.75). Catalysed by molybdopterin adenylyltransferase: AK972_4063.
(5) Adenylated molybdopterin => Molybdoenzyme molybdenum cofactor. Adenylated molybdopterin + Molybdate <=> Molybdoenzyme molybdenum cofactor + AMP + H2O (R09735, EC 2.10.1.1). Catalysed by molybdopterin molybdotransferase: AK972_4062.

## Further reactions
- GTP => 2,5-Diamino-6-(5-phospho-D-ribosylamino)pyrimidin-4(3H)-one. GTP + 4 H2O <=> Formate + 2,5-Diamino-6-(5-phospho-D-ribosylamino)pyrimidin-4(3H)-one + 2 Orthophosphate (R00425, EC 3.5.4.25). Catalysed by GTP cyclohydrolase II: AK972_0465, AK972_5315; 3,4-dihydroxy 2-butanone 4-phosphate synthase / GTP cyclohydrolase II: AK972_0461.
- 7,8-Dihydroneopterin 3'-triphosphate => 6-Pyruvoyltetrahydropterin. 7,8-Dihydroneopterin 3'-triphosphate <=> 6-Pyruvoyltetrahydropterin + Triphosphate (R04286, EC 4.2.3.12). Catalysed by 6-pyruvoyltetrahydropterin/6-carboxytetrahydropterin synthase: AK972_3675.
- 7,8-Dihydroneopterin 3'-triphosphate <=> 7,8-Dihydromonapterin 3'-triphosphate (R11082, EC 5.1.99.7). Catalysed by D-erythro-7,8-dihydroneopterin triphosphate epimerase: AK972_4993.
- 7,8-Dihydroneopterin => 7,8-Dihydroxanthopterin. 7,8-Dihydroneopterin + Oxygen <=> 7,8-Dihydroxanthopterin + Formate + Glycolaldehyde (R11037, EC 1.13.11.81). Catalysed by 7,8-dihydroneopterin aldolase/epimerase/oxygenase: AK972_0346.
- 7,8-Dihydroneopterin <=> 7,8-Dihydromonapterin (R11073, EC 5.1.99.8). Catalysed by 7,8-dihydroneopterin aldolase/epimerase/oxygenase: AK972_0346.
- 7,8-Dihydromonapterin => 5,6,7,8-Tetrahydromonapterin. 5,6,7,8-Tetrahydromonapterin + NADP+ <=> 7,8-Dihydromonapterin + NADPH + H+ (R11019, EC 1.5.1.50). Catalysed by dihydromonapterin reductase / dihydrofolate reductase: AK972_4991.
- Dihydrofolate <=> Folate. Dihydrofolate + NAD+ <=> Folate + NADH + H+ (R02235, EC 1.5.1.3). Catalysed by dihydrofolate reductase: AK972_0127.
- Folate => Tetrahydrofolate. Tetrahydrofolate + 2 NAD+ <=> Folate + 2 NADH + 2 H+ (R00937, EC 1.5.1.3). Catalysed by dihydrofolate reductase: AK972_0127.
- Tetrahydrofolate <=> THF-L-glutamate. ATP + Tetrahydrofolate + L-Glutamate <=> ADP + Orthophosphate + THF-L-glutamate (R00942, EC 6.3.2.17). Catalysed by dihydrofolate synthase / folylpolyglutamate synthase: AK972_3864.
- Folate => Tetrahydrofolate. Tetrahydrofolate + 2 NADP+ <=> Folate + 2 NADPH + 2 H+ (R00940, EC 1.5.1.3). Catalysed by dihydrofolate reductase: AK972_0127.
- Dihydrofolate <=> Folate. Dihydrofolate + NADP+ <=> Folate + NADPH + H+ (R02236, EC 1.5.1.3). Catalysed by dihydrofolate reductase: AK972_0127.
- Tetrahydrobiopterin => 4a-Hydroxytetrahydrobiopterin. L-Phenylalanine + Tetrahydrobiopterin + Oxygen <=> L-Tyrosine + 4a-Hydroxytetrahydrobiopterin (R07211, EC 1.14.16.1). Catalysed by phenylalanine-4-hydroxylase: AK972_1459.
- 4a-Hydroxytetrahydrobiopterin => Dihydrobiopterin. 4a-Hydroxytetrahydrobiopterin <=> Dihydrobiopterin + H2O (R04734, EC 4.2.1.96). Catalysed by 4a-hydroxytetrahydrobiopterin dehydratase: AK972_1458.
- 7,8-Dihydrobiopterin => Tetrahydrobiopterin. Tetrahydrobiopterin + NADP+ <=> 7,8-Dihydrobiopterin + NADPH + H+ (R11765, EC 1.5.1.3). Catalysed by dihydrofolate reductase: AK972_0127.
- Molybdoenzyme molybdenum cofactor => Guanylyl molybdenum cofactor. Molybdoenzyme molybdenum cofactor + GTP <=> Guanylyl molybdenum cofactor + Diphosphate (R11581, EC 2.7.7.77). Catalysed by molybdenum cofactor guanylyltransferase: AK972_4064.
- Molybdoenzyme molybdenum cofactor => Cytidylyl molybdenum cofactor. Molybdoenzyme molybdenum cofactor + CTP <=> Cytidylyl molybdenum cofactor + Diphosphate (R11582, EC 2.7.7.76). Catalysed by molybdenum cofactor cytidylyltransferase: AK972_1359.
- Chorismate => 4-Amino-4-deoxychorismate. Chorismate + L-Glutamine <=> 4-Amino-4-deoxychorismate + L-Glutamate (R01716, EC 2.6.1.85). Catalysed by para-aminobenzoate synthetase component I: AK972_4347.
- 4-Amino-4-deoxychorismate => 4-Aminobenzoate. 4-Amino-4-deoxychorismate <=> 4-Aminobenzoate + Pyruvate (R05553, EC 4.1.3.38). Catalysed by 4-amino-4-deoxychorismate lyase: AK972_1373.
- THF-polyglutamate <=> THF-polyglutamate. ATP + THF-polyglutamate(n) + L-Glutamate <=> ADP + Orthophosphate + THF-polyglutamate(n+1) (R04241, EC 6.3.2.17). Catalysed by dihydrofolate synthase / folylpolyglutamate synthase: AK972_3864.

## Compounds on the reference map, across all species
GTP; Tetrahydrofolate; 5-Phospho-alpha-D-ribose 1-diphosphate; 4-Hydroxybenzoate; Chorismate; Glycolaldehyde; Dihydrobiopterin; Tetrahydrobiopterin; Dihydrofolate; Folate; 4-Aminobenzoate; Sepiapterin; Dihydropteroate; 5,6,7,8-Tetrahydromethanopterin; 6-(Hydroxymethyl)-7,8-dihydropterin; 2,5-Diamino-6-(5-phospho-D-ribosylamino)pyrimidin-4(3H)-one; Pyrimidodiazepine; 7,8-Dihydrobiopterin; THF-polyglutamate; 6-Pyruvoyltetrahydropterin; 6-Lactoyl-5,6,7,8-tetrahydropterin; 6-Hydroxymethyl-7,8-dihydropterin diphosphate; 7,8-Dihydroneopterin; 7,8-Dihydroneopterin 3'-triphosphate; Formamidopyrimidine nucleoside triphosphate; 2,5-Diaminopyrimidine nucleoside triphosphate; Molybdopterin; Dihydroneopterin phosphate; Neopterin; 7,8-Dihydromethanopterin; 2,5-Diamino-6-(5'-triphosphoryl-3',4'-trihydroxy-2'-oxopentyl)-amino-4-oxopyrimidine; Biopterin; THF-L-glutamate; 4-Amino-4-deoxychorismate; 4a-Hydroxytetrahydrobiopterin; 7-Cyano-7-carbaguanine; 7-Aminomethyl-7-carbaguanine; Molybdoenzyme molybdenum cofactor; Precursor Z; Tetrahydrosarcinapterin; Adenylated molybdopterin; Guanylyl molybdenum cofactor; 6-Carboxy-5,6,7,8-tetrahydropterin; 7-Carboxy-7-carbaguanine; L-threo-Tetrahydrobiopterin; 4-(beta-D-Ribofuranosyl)aniline 5'-phosphate; N-[(7,8-Dihydropterin-6-yl)methyl]-4-(beta-D-ribofuranosyl)aniline 5'-phosphate; 7,8-Dihydroneopterin 2'-phosphate; 7,8-Dihydroneopterin 2',3'-cyclic phosphate; 5,6,7,8-Tetrahydromonapterin; 7,8-Dihydromonapterin; 7,8-Dihydroxanthopterin; 7,8-Dihydromonapterin 3'-triphosphate; 4-(beta-D-Ribofuranosyl)phenol 5'-phosphate; (8S)-3',8-Cyclo-7,8-dihydroguanosine 5'-triphosphate; Cytidylyl molybdenum cofactor; Thio-molybdenum cofactor; 6-(1'-Hydroxy-2'-oxopropyl)-tetrahydropterin

## Modules complete in this genome
- Tetrahydrofolate biosynthesis, GTP => THF (M00126)
- Molybdenum cofactor biosynthesis, GTP => molybdenum cofactor (M00880)
- PreQ1 biosynthesis, GTP => 7-Aminomethyl-7-deazaguanine (M00988)

## Related pathways
- Purine metabolism; Benzoate degradation; Phenylalanine, tyrosine and tryptophan biosynthesis; One carbon pool by folate; Methane metabolism
